Carbon fixation in photosynthetic organisms in unclassified Clostridiales 2 (metagenomic species pangenome msp_1037)
Subsystem of Gut microbiome atlas model msp_1037, a genome-scale metabolic model of unclassified Clostridiales 2 (metagenomic species pangenome msp_1037). It holds 4 reactions.
The model file names no subsystems; reactions are grouped by the subsystem or pathway that their identifiers have in BiGG, VMH, KEGG or MetaCyc, so a group may be only a fragment of its pathway.

1. D-Fructose-6-phosphate D-erythrose-4-phosphate-lyase (rxn00548), EC 4.1.2.9, 4.1.2.22
   Phosphate + H+ + D-fructose-6-phosphate -> H2O + Acetylphosphate + D-Erythrose4-phosphate  (cytosol)

2. D-Fructose 6-phosphate:D-glyceraldehyde-3-phosphate glycolaldehyde (rxn00785), EC 2.2.1.1
   D-fructose-6-phosphate + Glyceraldehyde3-phosphate <-> D-Xylulose5-phosphate + D-Erythrose4-phosphate  (cytosol)

3. Sedoheptulose 1,7-bisphosphate D-glyceraldehyde-3-phosphate-lyase (rxn01334), EC 4.1.2.13
   Sedoheptulose 1,7-bisphosphate <-> Glycerone-phosphate + D-Erythrose4-phosphate  (cytosol)

4. ATP:sedoheptulose 7-phosphate (rxn01344), EC 2.7.1.14
   ATP + Volemulose -> ADP + Sedoheptulose7-phosphate  (cytosol)